Organism: Trifolium pratense
Source: MapMan bin assignment (PLAZA 5.0)

TRNA dihydrouridine synthase (5):
TPR.G15263, TPR.G3690, TPR.G32210, TPR.G14594, TPR.G35301

MapMan bin: RNA processing > RNA modification > dihydrouridylation
Identifier: 16.5.4
Parent bin: RNA processing > RNA modification
Child terms with annotated genes: RNA processing > RNA modification > dihydrouridylation > tRNA dihydrouridine synthase (5)
